AGORA2 Eggerthella lenta 16A: Tryptophan metabolism
Organism: Eggerthella lenta 16A
9 reactions and 8 genes.

1. 5-Hydroxy-L-Tryptophan Decarboxy-Lyase (5HLTDL), EC 4.1.1.28
   5-hydroxy-L-tryptophan + proton → Carbon dioxide + Serotonin  (cytosol)
   Genes: Eggerthella_lenta_16A.CDS.1177_CDS or Eggerthella_lenta_16A.CDS.1177

2. 5-Hydroxykynurenamine Decarboxy-Lyase (5HXKYNDCL), EC 4.1.1.28
   5-hydroxykynurenine + proton → 5-Hydroxykynurenamine + Carbon dioxide  (cytosol)
   Genes: Eggerthella_lenta_16A.CDS.1177 or Eggerthella_lenta_16A.CDS.1177_CDS

3. 5-(2-Formylethyl)-4,6-dihydroxypicolinate: NADP+ Oxidoreductase (FEDHPNTOR)
   5-(beta-Formylethyl)-4,6-dihydroxypicolinate + Water + Nicotinamide adenine dinucleotide phosphate ⇌ 5-(beta-Carboxyethyl)-4,6-dihydroxypicolinate + 2 proton + Nicotinamide adenine dinucleotide phosphate - reduced  (cytosol)
   Genes: Eggerthella_lenta_16A.CDS.942 or Eggerthella_lenta_16A.CDS.942_CDS

4. 5-(2-Formylethyl)-4,6-dihydroxypicolinate: NAD+ Oxidoreductase (FEDHPOR)
   5-(beta-Formylethyl)-4,6-dihydroxypicolinate + Water + Nicotinamide adenine dinucleotide ⇌ 5-(beta-Carboxyethyl)-4,6-dihydroxypicolinate + 2 proton + Nicotinamide adenine dinucleotide - reduced  (cytosol)
   Genes: Eggerthella_lenta_16A.CDS.942_CDS or Eggerthella_lenta_16A.CDS.942

5. Catalase (HMR_4227), EC 1.11.1.6
   2 3-hydroxyanthranilate + 4 O2 → Cinnavalininate + 2 Hydrogen peroxide + 4 proton + 2 superoxide  (cytosol)
   Genes: Eggerthella_lenta_16A.CDS.2339 or Eggerthella_lenta_16A.CDS.2339_CDS

6. tryptophan synthase (indoleglycerol phosphate) (TRPS1), EC 4.2.1.20
   C-(3-Indolyl)-glycerol 3-phosphate + L-serine → Glyceraldehyde 3-phosphate + Water + L-tryptophan  (cytosol)
   Genes: Eggerthella_lenta_16A.CDS.1248_CDS or Eggerthella_lenta_16A.CDS.1248

7. (1S,2R)-1-C-(indol-3-yl)glycerol 3-phosphate (TRPS3r), EC 4.2.1.20
   C-(3-Indolyl)-glycerol 3-phosphate ⇌ Glyceraldehyde 3-phosphate + Indole  (cytosol)
   Genes: Eggerthella_lenta_16A.CDS.1248_CDS or Eggerthella_lenta_16A.CDS.1248

8. tryptophan synthase (indole) (TRPS2), EC 4.2.1.122, 4.2.1.20
   Indole + L-serine → Water + L-tryptophan  (cytosol)
   Genes: Eggerthella_lenta_16A.CDS.1248_CDS or Eggerthella_lenta_16A.CDS.1248

9. L-Tryptophan Decarboxy-Lyase (LTDCL), EC 4.1.1.28
   proton + L-tryptophan → Carbon dioxide + Tryptamine  (cytosol)
   Genes: Eggerthella_lenta_16A.CDS.1177 or Eggerthella_lenta_16A.CDS.1177_CDS

Genes: Eggerthella_lenta_16A.CDS.1177_CDS, Eggerthella_lenta_16A.CDS.1177, Eggerthella_lenta_16A.CDS.942, Eggerthella_lenta_16A.CDS.942_CDS, Eggerthella_lenta_16A.CDS.2339, Eggerthella_lenta_16A.CDS.2339_CDS, Eggerthella_lenta_16A.CDS.1248_CDS, Eggerthella_lenta_16A.CDS.1248